A KEGG organism pathway
Organism: Ureibacillus thermophilus (Prokaryotes > Bacteria > Bacilli > Ureibacillus)
Derived from the reference map by orthology, which does not show that the pathway is active here.

## Reactions
  Benzoyl phosphate => Benzoate. Benzoyl phosphate + H2O <=> Benzoate + Orthophosphate (R01421, EC 3.6.1.7). Catalysed by acylphosphatase: DKZ56_09180.
  Benzamide => Benzoate. Benzamide + H2O <=> Benzoate + Ammonia (R05590, EC 3.5.1.4). Catalysed by amidase: DKZ56_09420.

Name of this pathway: Aminobenzoate degradation - Ureibacillus thermophilus
KEGG pathway uth00627
Class: Metabolism > Xenobiotics biodegradation and metabolism
